Purine metabolism - Macrococcus equi
KEGG pathway maeq00230
Organism: Macrococcus equi (Prokaryotes > Bacteria > Bacilli > Macrococcus)
The steps and any description are KEGG's general ones. This genome's genes are matched to them by orthology.
Only part of this genome's gene assignments is listed here.
Class: Metabolism > Nucleotide metabolism

## De novo purine biosynthesis, PRPP + glutamine => IMP (module M00048, complete in this genome)
Step 1: 5-Phospho-alpha-D-ribose 1-diphosphate + L-Glutamine => 5-Phosphoribosylamine. 5-Phosphoribosylamine + Diphosphate + L-Glutamate <=> L-Glutamine + 5-Phospho-alpha-D-ribose 1-diphosphate + H2O (R01072, EC 2.4.2.14). Catalysed by amidophosphoribosyltransferase: purF (ACMGE4_06635).
Step 2: 5-Phosphoribosylamine => 5'-Phosphoribosylglycinamide. ATP + 5-Phosphoribosylamine + Glycine <=> ADP + Orthophosphate + 5'-Phosphoribosylglycinamide (R04144, EC 6.3.4.13). Catalysed by phosphoribosylamine---glycine ligase: purD (ACMGE4_06615).
Step 3: 5'-Phosphoribosylglycinamide => 5'-Phosphoribosyl-N-formylglycinamide. 10-Formyltetrahydrofolate + 5'-Phosphoribosylglycinamide <=> Tetrahydrofolate + 5'-Phosphoribosyl-N-formylglycinamide (R04325, EC 2.1.2.2). Catalysed by phosphoribosylglycinamide formyltransferase 1: purN (ACMGE4_06625).
Step 4: 5'-Phosphoribosyl-N-formylglycinamide => 2-(Formamido)-N1-(5'-phosphoribosyl)acetamidine. ATP + 5'-Phosphoribosyl-N-formylglycinamide + L-Glutamine + H2O <=> ADP + Orthophosphate + 2-(Formamido)-N1-(5'-phosphoribosyl)acetamidine + L-Glutamate (R04463, EC 6.3.5.3). Catalysed by phosphoribosylformylglycinamidine synthase subunit PurS: purS (ACMGE4_06650); phosphoribosylformylglycinamidine synthase subunit PurQ / glutaminase: purQ (ACMGE4_06645); phosphoribosylformylglycinamidine synthase subunit PurL: purL (ACMGE4_06640).
Step 5: 2-(Formamido)-N1-(5'-phosphoribosyl)acetamidine => Aminoimidazole ribotide. ATP + 2-(Formamido)-N1-(5'-phosphoribosyl)acetamidine <=> ADP + Orthophosphate + Aminoimidazole ribotide (R04208, EC 6.3.3.1). Catalysed by phosphoribosylformylglycinamidine cyclo-ligase: purM (ACMGE4_06630).
Step 6: Aminoimidazole ribotide => 5-Carboxyamino-1-(5-phospho-D-ribosyl)imidazole. ATP + Aminoimidazole ribotide + HCO3- <=> ADP + Orthophosphate + 5-Carboxyamino-1-(5-phospho-D-ribosyl)imidazole (R07404, EC 6.3.4.18). Catalysed by 5-(carboxyamino)imidazole ribonucleotide synthase: purK (ACMGE4_06660).
Step 7: 5-Carboxyamino-1-(5-phospho-D-ribosyl)imidazole <=> 1-(5-Phospho-D-ribosyl)-5-amino-4-imidazolecarboxylate. Reaction R07405.
Step 8: 1-(5-Phospho-D-ribosyl)-5-amino-4-imidazolecarboxylate <=> 1-(5'-Phosphoribosyl)-5-amino-4-(N-succinocarboxamide)-imidazole. ATP + 1-(5-Phospho-D-ribosyl)-5-amino-4-imidazolecarboxylate + L-Aspartate <=> ADP + Orthophosphate + 1-(5'-Phosphoribosyl)-5-amino-4-(N-succinocarboxamide)-imidazole (R04591, EC 6.3.2.6). Catalysed by phosphoribosylaminoimidazole-succinocarboxamide synthase: purC (ACMGE4_06655).
Step 9: 1-(5'-Phosphoribosyl)-5-amino-4-(N-succinocarboxamide)-imidazole <=> 1-(5'-Phosphoribosyl)-5-amino-4-imidazolecarboxamide. 1-(5'-Phosphoribosyl)-5-amino-4-(N-succinocarboxamide)-imidazole <=> Fumarate + 1-(5'-Phosphoribosyl)-5-amino-4-imidazolecarboxamide (R04559, EC 4.3.2.2). Catalysed by adenylosuccinate lyase: purB (ACMGE4_01085).
Step 10: 1-(5'-Phosphoribosyl)-5-amino-4-imidazolecarboxamide => 1-(5'-Phosphoribosyl)-5-formamido-4-imidazolecarboxamide. 10-Formyltetrahydrofolate + 1-(5'-Phosphoribosyl)-5-amino-4-imidazolecarboxamide <=> Tetrahydrofolate + 1-(5'-Phosphoribosyl)-5-formamido-4-imidazolecarboxamide (R04560, EC 2.1.2.3). Catalysed by phosphoribosylaminoimidazolecarboxamide formyltransferase / IMP cyclohydrolase: purH (ACMGE4_06620).
Step 11: 1-(5'-Phosphoribosyl)-5-formamido-4-imidazolecarboxamide <=> IMP. IMP + H2O <=> 1-(5'-Phosphoribosyl)-5-formamido-4-imidazolecarboxamide (R01127, EC 3.5.4.10). Catalysed by phosphoribosylaminoimidazolecarboxamide formyltransferase / IMP cyclohydrolase: purH.

## Deoxyribonucleotide biosynthesis, ADP/GDP/CDP/UDP => dATP/dGTP/dCTP/dUTP (module M00053, complete in this genome)
Step 1: ADP => dADP. dADP + Thioredoxin disulfide + H2O <=> Thioredoxin + ADP (R02017, EC 1.17.4.1). Catalysed by ribonucleoside-diphosphate reductase alpha chain: nrdE (ACMGE4_07760); ribonucleoside-diphosphate reductase beta chain: nrdF (ACMGE4_07755).
Step 2: dADP <=> dATP. ATP + dADP <=> ADP + dATP (R01137, EC 2.7.4.6). Catalysed by nucleoside-diphosphate kinase: ndk (ACMGE4_04310).
Step 3: New starting compound: GDP => dGDP. dGDP + Thioredoxin disulfide + H2O <=> GDP + Thioredoxin (R02019, EC 1.17.4.1). Catalysed by ribonucleoside-diphosphate reductase alpha chain: nrdE; ribonucleoside-diphosphate reductase beta chain: nrdF.
Step 4: dGDP <=> dGTP. ATP + dGDP <=> ADP + dGTP (R01857, EC 2.7.4.6). Catalysed by nucleoside-diphosphate kinase: ndk.
Step 5: New starting compound: CDP => dCDP. dCDP + Thioredoxin disulfide + H2O <=> Thioredoxin + CDP (R02024, EC 1.17.4.1). Catalysed by ribonucleoside-diphosphate reductase alpha chain: nrdE; ribonucleoside-diphosphate reductase beta chain: nrdF.
Step 6: dCDP => dCTP. ATP + dCDP <=> ADP + dCTP (R02326, EC 2.7.4.6). Catalysed by nucleoside-diphosphate kinase: ndk.
Step 7: New starting compound: UDP => dUDP. dUDP + Thioredoxin disulfide + H2O <=> Thioredoxin + UDP (R02018, EC 1.17.4.1). Catalysed by ribonucleoside-diphosphate reductase alpha chain: nrdE; ribonucleoside-diphosphate reductase beta chain: nrdF.
Step 8: dUDP => dUTP. ATP + dUDP <=> ADP + dUTP (R02331, EC 2.7.4.6). Catalysed by nucleoside-diphosphate kinase: ndk.

## Adenine ribonucleotide biosynthesis, IMP => ADP,ATP (module M00049, complete in this genome)
Step 1: IMP => N6-(1,2-Dicarboxyethyl)-AMP. Reaction R01135.
Step 2: N6-(1,2-Dicarboxyethyl)-AMP => AMP. N6-(1,2-Dicarboxyethyl)-AMP <=> Fumarate + AMP (R01083, EC 4.3.2.2). Catalysed by adenylosuccinate lyase: purB.
Step 3: AMP <=> ADP. Reaction R00127 or R00333.
Step 4: ADP <=> ATP. ATP + NDP <=> ADP + Nucleoside triphosphate (R00331, EC 2.7.4.6). Catalysed by nucleoside-diphosphate kinase: ndk.

## Guanine ribonucleotide biosynthesis, IMP => GDP,GTP (module M00050, partly present)
Step 1: IMP => Xanthosine 5'-phosphate. Reaction R01130.
Step 2: Xanthosine 5'-phosphate => GMP. ATP + Xanthosine 5'-phosphate + Ammonia <=> AMP + Diphosphate + GMP (R01230, EC 6.3.5.2). Catalysed by GMP synthase (glutamine-hydrolysing): guaA (ACMGE4_11365). Alternatively: ATP + Xanthosine 5'-phosphate + L-Glutamine + H2O <=> AMP + Diphosphate + GMP + L-Glutamate (R01231, EC 6.3.5.2). Catalysed by GMP synthase (glutamine-hydrolysing): guaA.
Step 3: GMP <=> GDP. ATP + GMP <=> ADP + GDP (R00332, EC 2.7.4.8). Catalysed by guanylate kinase: gmk (ACMGE4_05890).
Step 4: GDP <=> GTP. ATP + GDP <=> ADP + GTP (R00330, EC 2.7.4.6). Catalysed by nucleoside-diphosphate kinase: ndk.

## Further reactions
* Inosine <=> Hypoxanthine. Inosine + Orthophosphate <=> Hypoxanthine + alpha-D-Ribose 1-phosphate (R01863, EC 2.4.2.1). Catalysed by purine-nucleoside phosphorylase: deoD (ACMGE4_10140).
* Guanosine <=> Guanine. Guanosine + Orthophosphate <=> Guanine + alpha-D-Ribose 1-phosphate (R02147, EC 2.4.2.1). Catalysed by purine-nucleoside phosphorylase: deoD.
* Hypoxanthine => IMP. IMP + Diphosphate <=> Hypoxanthine + 5-Phospho-alpha-D-ribose 1-diphosphate (R01132, EC 2.4.2.8). Catalysed by hypoxanthine phosphoribosyltransferase: hpt (ACMGE4_11695).
* Adenine <=> Deoxyadenosine. Deoxyadenosine + Orthophosphate <=> Adenine + 2-Deoxy-D-ribose 1-phosphate (R02557, EC 2.4.2.1). Catalysed by purine-nucleoside phosphorylase: deoD.
* Deoxyinosine <=> Hypoxanthine. Deoxyinosine + Orthophosphate <=> Hypoxanthine + 2-Deoxy-D-ribose 1-phosphate (R02748, EC 2.4.2.1). Catalysed by purine-nucleoside phosphorylase: deoD.
* Adenosine <=> Adenine. Adenosine + Orthophosphate <=> Adenine + alpha-D-Ribose 1-phosphate (R01561, EC 2.4.2.1). Catalysed by purine-nucleoside phosphorylase: deoD.
* Xanthine => Xanthosine 5'-phosphate. Xanthosine 5'-phosphate + Diphosphate <=> Xanthine + 5-Phospho-alpha-D-ribose 1-diphosphate (R02142, EC 2.4.2.8). Catalysed by hypoxanthine phosphoribosyltransferase: hpt.
* Xanthosine <=> Xanthine. Xanthosine + Orthophosphate <=> Xanthine + alpha-D-Ribose 1-phosphate (R02297, EC 2.4.2.1). Catalysed by purine-nucleoside phosphorylase: deoD.
* ATP => dATP. ATP + Formate <=> dATP + CO2 + H2O (R11634, EC 1.1.98.6). Catalysed by ribonucleoside-triphosphate reductase (formate): nrdD (ACMGE4_12340).
* GMP => IMP. IMP + Ammonia + NADP+ <=> GMP + NADPH + H+ (R01134, EC 1.7.1.7). Catalysed by GMP reductase: guaC (ACMGE4_05065), guaC (ACMGE4_10925).
* Guanine => GMP. GMP + Diphosphate <=> Guanine + 5-Phospho-alpha-D-ribose 1-diphosphate (R01229, EC 2.4.2.8). Catalysed by hypoxanthine phosphoribosyltransferase: hpt.
* dGMP <=> dGDP. ATP + dGMP <=> ADP + dGDP (R02090, EC 2.7.4.8). Catalysed by guanylate kinase: gmk.
* N6-Succino-2-amino-2'-deoxyadenylate => dZMP. N6-Succino-2-amino-2'-deoxyadenylate <=> dZMP + Fumarate (R12851, EC 4.3.2.2). Catalysed by adenylosuccinate lyase: purB.
* dZMP => dZDP. dZMP + ATP <=> dZDP + ADP (R12852, EC 2.7.4.8). Catalysed by guanylate kinase: gmk.
* dZDP => dZTP. dZDP + ATP <=> dZTP + ADP (R12853, EC 2.7.4.6). Catalysed by nucleoside-diphosphate kinase: ndk.
* Deoxyguanosine <=> Guanine. Deoxyguanosine + Orthophosphate <=> Guanine + 2-Deoxy-D-ribose 1-phosphate (R01969, EC 2.4.2.1). Catalysed by purine-nucleoside phosphorylase: deoD.
* Guanosine 3'-diphosphate 5'-triphosphate <=> Guanosine 3',5'-bis(diphosphate). Guanosine 3'-diphosphate 5'-triphosphate + H2O <=> Guanosine 3',5'-bis(diphosphate) + Orthophosphate (R03409, EC 3.6.1.11, 3.6.1.40). Catalysed by exopolyphosphatase / guanosine-5'-triphosphate,3'-diphosphate pyrophosphatase: ppx (ACMGE4_01655).
* GTP => dGTP. GTP + Formate <=> dGTP + CO2 + H2O (R11633, EC 1.1.98.6). Catalysed by ribonucleoside-triphosphate reductase (formate): nrdD.
* IDP <=> ITP. ATP + IDP <=> ADP + ITP (R00722, EC 2.7.4.6). Catalysed by nucleoside-diphosphate kinase: ndk.
* alpha-D-Ribose 1-phosphate <=> D-Ribose 5-phosphate (R01057, EC 5.4.2.7). Catalysed by phosphopentomutase: deoB (ACMGE4_00155).
* dIDP <=> dITP. ATP + dIDP <=> ADP + dITP (R03530, EC 2.7.4.6). Catalysed by nucleoside-diphosphate kinase: ndk.
* 2',3'-Cyclic AMP => 3'-AMP. 2',3'-Cyclic AMP + H2O <=> 3'-AMP (R03537, EC 3.1.4.16). Catalysed by 2',3'-cyclic-nucleotide 2'-phosphodiesterase / 3'-nucleotidase: ACMGE4_01180.
* 3'-AMP => Adenosine. 3'-AMP + H2O <=> Adenosine + Orthophosphate (R01562, EC 3.1.3.6). Catalysed by 2',3'-cyclic-nucleotide 2'-phosphodiesterase / 3'-nucleotidase: ACMGE4_01180.
* 2',3'-Cyclic GMP => Guanosine 3'-phosphate. 2',3'-Cyclic GMP + H2O <=> Guanosine 3'-phosphate (R05135, EC 3.1.4.16). Catalysed by 2',3'-cyclic-nucleotide 2'-phosphodiesterase / 3'-nucleotidase: ACMGE4_01180.
* Guanosine 3'-phosphate => Guanosine. Guanosine 3'-phosphate + H2O <=> Guanosine + Orthophosphate (R02148, EC 3.1.3.6). Catalysed by 2',3'-cyclic-nucleotide 2'-phosphodiesterase / 3'-nucleotidase: ACMGE4_01180.

## Modules complete in this genome
* De novo purine biosynthesis, PRPP + glutamine => IMP (M00048)
* Adenine ribonucleotide biosynthesis, IMP => ADP,ATP (M00049)
* Deoxyribonucleotide biosynthesis, ADP/GDP/CDP/UDP => dATP/dGTP/dCTP/dUTP (M00053)
